A KEGG organism pathway
Organism: Azonexus hydrophilus (Prokaryotes > Bacteria > Betaproteobacteria > Azonexus)
Genes are placed on KEGG's reference pathway by orthology. The organism may not use every step.

Reactions
* D-Glucose 1-phosphate => UDP-glucose. UTP + D-Glucose 1-phosphate <=> Diphosphate + UDP-glucose (R00289, EC 2.7.7.9). Catalysed by UTP---glucose-1-phosphate uridylyltransferase: AADV58_11305.
* (2R)-3-Sulfolactate <=> 3-Sulfopyruvate. (2R)-3-Sulfolactate + NAD+ <=> 3-Sulfopyruvate + NADH + H+ (R07136, EC 1.1.1.37). Catalysed by malate dehydrogenase: AADV58_11955.

This pathway is Sulfoquinovose metabolism - Azonexus hydrophilus.
KEGG pathway ahv00566
